UDP-N-acetyl-alpha-D-glucosamine biosynthesis in Cohnella cholangitidis

Class: Nucleotide-sugar biosynthesis. Proteins placed by automatic annotation (unreviewed entries).

Sub-pathway: UDP-N-acetyl-alpha-D-glucosamine from N-acetyl-alpha-D-glucosamine 1-phosphate
Step 1 of 1: UDP-N-acetylglucosamine diphosphorylase (EC 2.7.7.23); glucosamine-1-phosphate N-acetyltransferase (EC 2.3.1.157). Genes: glmU (FPL14_14250, A0A7G5C732)
  N-acetyl-alpha-D-glucosamine 1-phosphate + UTP + H(+) = UDP-N-acetyl-alpha-D-glucosamine + diphosphate [RHEA:13509]
  alpha-D-glucosamine 1-phosphate + acetyl-CoA = N-acetyl-alpha-D-glucosamine 1-phosphate + CoA + H(+) [RHEA:13725]
